AMP biosynthesis via salvage pathway in Tetragenococcus halophilus subsp. halophilus

Class: Purine metabolism. Proteins placed by automatic annotation (unreviewed entries).

Sub-pathway: AMP from ADP
Step 1 of 1: adenylate kinase (EC 2.7.4.3). Genes: adk (TEHN7118_0862, A0A2H6CJZ5)
  AMP + ATP = 2 ADP [RHEA:12973]

Sub-pathway: AMP from adenine
Step 1 of 1: adenine phosphoribosyltransferase (EC 2.4.2.7). Genes: apt (TEHN7118_1060, A0A2H6CJG8)
  AMP + diphosphate = 5-phospho-alpha-D-ribose 1-diphosphate + adenine [RHEA:16609]
